A KEGG organism pathway
Organism: Novosphingobium humi (Prokaryotes > Bacteria > Alphaproteobacteria > Novosphingobium)
Projected from a reference pathway through KEGG orthologs, so not all of it need apply to this organism.
Only part of this genome's gene assignments is listed here.

## Reactions
  Benzoylacetyl-CoA => Acetyl-CoA + Benzoyl-CoA. Benzoylacetyl-CoA + CoA <=> Benzoyl-CoA + Acetyl-CoA (R05506, EC 2.3.1.16). Catalysed by acetyl-CoA acyltransferase: PQ457_13820.

Name of this pathway: Ethylbenzene degradation - Novosphingobium humi
KEGG pathway nhum00642
Class: Metabolism > Xenobiotics biodegradation and metabolism
